# Pyruvate metabolism - Agrobacterium vaccinii
KEGG pathway avq00620
Organism: Agrobacterium vaccinii (Prokaryotes > Bacteria > Alphaproteobacteria > Agrobacterium)
Derived from the reference map by orthology, which does not show that the pathway is active here.
Class: Metabolism > Carbohydrate metabolism

[Pyruvate oxidation, pyruvate => acetyl-CoA (module M00307, complete in this genome)]
1) Pyruvate + Thiamin diphosphate => 2-(alpha-Hydroxyethyl)thiamine diphosphate. Pyruvate + Thiamin diphosphate <=> 2-(alpha-Hydroxyethyl)thiamine diphosphate + CO2 (R00014, EC 1.2.4.1). Catalysed by pyruvate dehydrogenase E1 component subunit alpha: pdhA (HRR99_07615); pyruvate dehydrogenase E1 component subunit beta: HRR99_07610.
2) 2-(alpha-Hydroxyethyl)thiamine diphosphate + Enzyme N6-(lipoyl)lysine <=> [Dihydrolipoyllysine-residue acetyltransferase] S-acetyldihydrolipoyllysine + Thiamin diphosphate (R03270, EC 1.2.4.1). Catalysed by pyruvate dehydrogenase E1 component subunit alpha: pdhA; pyruvate dehydrogenase E1 component subunit beta: HRR99_07610.
3) [Dihydrolipoyllysine-residue acetyltransferase] S-acetyldihydrolipoyllysine <=> Acetyl-CoA + Enzyme N6-(dihydrolipoyl)lysine. Acetyl-CoA + Enzyme N6-(dihydrolipoyl)lysine <=> CoA + [Dihydrolipoyllysine-residue acetyltransferase] S-acetyldihydrolipoyllysine (R02569, EC 2.3.1.12). Catalysed by pyruvate dehydrogenase E2 component (dihydrolipoyllysine-residue acetyltransferase): HRR99_07600.
Alternative to steps 1-3: Pyruvate => Acetyl-CoA. Pyruvate + CoA + NAD+ <=> Acetyl-CoA + CO2 + NADH + H+ (R00209, EC 1.2.1.104). Catalysed by pyruvate dehydrogenase E1 component subunit alpha: pdhA; pyruvate dehydrogenase E1 component subunit beta: HRR99_07610; dihydrolipoyl dehydrogenase: lpdA (HRR99_07590), HRR99_13515; pyruvate dehydrogenase E2 component (dihydrolipoyllysine-residue acetyltransferase): HRR99_07600.
4) Enzyme N6-(dihydrolipoyl)lysine <=> Enzyme N6-(lipoyl)lysine. Enzyme N6-(dihydrolipoyl)lysine + NAD+ <=> Enzyme N6-(lipoyl)lysine + NADH + H+ (R07618, EC 1.8.1.4). Catalysed by dihydrolipoyl dehydrogenase: lpdA, HRR99_13515.

[CAM (Crassulacean acid metabolism), light (module M00169, complete in this genome)]
1) (S)-Malate <=> Pyruvate + CO2. (S)-Malate + NADP+ <=> Pyruvate + CO2 + NADPH + H+ (R00216, EC 1.1.1.40). Catalysed by malate dehydrogenase (oxaloacetate-decarboxylating)(NADP+): HRR99_08135, HRR99_21160.
2) Pyruvate <=> Phosphoenolpyruvate. ATP + Pyruvate + Orthophosphate <=> AMP + Phosphoenolpyruvate + Diphosphate (R00206, EC 2.7.9.1). Catalysed by pyruvate, orthophosphate dikinase: HRR99_02975.

[Further reactions]
Acetyl phosphate <=> Acetate. ATP + Acetate <=> ADP + Acetyl phosphate (R00315, EC 2.7.2.1). Catalysed by acetate kinase: HRR99_15710.
Oxaloacetate <=> (S)-Malate. (S)-Malate + NAD+ <=> Oxaloacetate + NADH + H+ (R00342, EC 1.1.1.37). Catalysed by malate dehydrogenase: mdh (HRR99_13550).
Phosphoenolpyruvate => Pyruvate. ATP + Pyruvate <=> ADP + Phosphoenolpyruvate (R00200, EC 2.7.1.40). Catalysed by pyruvate kinase: pyk (HRR99_12175).
Acetate <=> Acetyl adenylate. ATP + Acetate <=> Diphosphate + Acetyl adenylate (R00316, EC 6.2.1.1). Catalysed by acetyl-CoA synthetase: acs (HRR99_13865).
Acetyl adenylate <=> Acetyl-CoA. Acetyl adenylate + CoA <=> AMP + Acetyl-CoA (R00236, EC 6.2.1.1). Catalysed by acetyl-CoA synthetase: acs.
Acetyl-CoA => Acetoacetyl-CoA. 2 Acetyl-CoA <=> CoA + Acetoacetyl-CoA (R00238, EC 2.3.1.9). Catalysed by acetyl-CoA C-acetyltransferase: HRR99_01510, HRR99_13745, HRR99_21880.
Acetyl-CoA => (S)-Malate. (S)-Malate + CoA <=> Acetyl-CoA + H2O + Glyoxylate (R00472, EC 2.3.3.9). Catalysed by malate synthase: HRR99_14680.
Pyruvate => Oxaloacetate. ATP + Pyruvate + HCO3- <=> ADP + Orthophosphate + Oxaloacetate (R00344, EC 6.4.1.1). Catalysed by pyruvate carboxylase: pyc (HRR99_13845).
Acetyl-CoA => Malonyl-CoA. ATP + Acetyl-CoA + HCO3- <=> ADP + Orthophosphate + Malonyl-CoA (R00742, EC 6.4.1.2). Catalysed by acetyl-CoA carboxylase, biotin carboxylase subunit: accC (HRR99_07830); acetyl-CoA carboxylase carboxyl transferase subunit alpha: HRR99_17005; acetyl-CoA carboxylase carboxyl transferase subunit beta: HRR99_14550; acetyl-CoA carboxylase biotin carboxyl carrier protein: HRR99_07825; acetyl-CoA/propionyl-CoA/long-chain acyl-CoA carboxylase, biotin carboxylase, biotin carboxyl carrier protein: HRR99_17615.
Acetyl-CoA => alpha-Isopropylmalate. alpha-Isopropylmalate + CoA <=> Acetyl-CoA + 3-Methyl-2-oxobutanoic acid + H2O (R01213, EC 2.3.3.13). Catalysed by 2-isopropylmalate synthase: leuA (HRR99_10770).
(R)-Lactate => Pyruvate. (R)-Lactate + 2 Ferricytochrome c <=> Pyruvate + 2 Ferrocytochrome c + 2 H+ (R00197, EC 1.1.2.4). Catalysed by D-lactate dehydrogenase (cytochrome): HRR99_09790.
Oxaloacetate <=> Phosphoenolpyruvate. ATP + Oxaloacetate <=> ADP + Phosphoenolpyruvate + CO2 (R00341, EC 4.1.1.49). Catalysed by phosphoenolpyruvate carboxykinase (ATP): HRR99_14620.
Phosphoenolpyruvate => Pyruvate. Nucleoside triphosphate + Pyruvate <=> NDP + Phosphoenolpyruvate (R02320, EC 2.7.1.40). Catalysed by pyruvate kinase: pyk.
(S)-Malate <=> Fumarate. (S)-Malate <=> Fumarate + H2O (R01082, EC 4.2.1.2). Catalysed by fumarate hydratase, class II: fumC (HRR99_06535).
(S)-Malate <=> Oxaloacetate. (S)-Malate + FAD <=> Oxaloacetate + FADH2 (R01257, EC 1.1.5.4). Catalysed by malate dehydrogenase (quinone): mqo (HRR99_03015).
(S)-Lactate => Pyruvate. (S)-Lactate + 2 Ferricytochrome c <=> Pyruvate + 2 Ferrocytochrome c + 2 H+ (R00196, EC 1.1.2.3). Catalysed by L-lactate dehydrogenase (cytochrome): HRR99_11030.
Ethanol <=> Acetaldehyde. Ethanol + NADP+ <=> Acetaldehyde + NADPH + H+ (R00746, EC 1.1.1.2). Catalysed by alcohol dehydrogenase (NADP+): HRR99_08630.
Acetaldehyde <=> Acetate. Acetaldehyde + NADP+ + H2O <=> Acetate + NADPH + H+ (R00711, EC 1.2.1.-). Catalysed by aldehyde dehydrogenase: HRR99_10575.
Ethanol <=> Acetaldehyde. Ethanol + NAD+ <=> Acetaldehyde + NADH + H+ (R00754, EC 1.1.1.1). Catalysed by alcohol dehydrogenase: HRR99_10235; S-(hydroxymethyl)glutathione dehydrogenase / alcohol dehydrogenase: HRR99_07815; alcohol dehydrogenase, propanol-preferring: HRR99_10235, HRR99_17355.
(R)-S-Lactoylglutathione => (R)-Lactate. (R)-S-Lactoylglutathione + H2O <=> Glutathione + (R)-Lactate (R01736, EC 3.1.2.6). Catalysed by hydroxyacylglutathione hydrolase: HRR99_10490, gloB (HRR99_18630).
(R)-Lactaldehyde <=> Methylglyoxal. (R)-Lactaldehyde + NAD+ <=> Methylglyoxal + NADH + H+ (R02527, EC 1.1.1.79). Catalysed by glyoxylate/hydroxypyruvate reductase: HRR99_21055.
(R)-S-Lactoylglutathione <=> Methylglyoxal. (R)-S-Lactoylglutathione <=> Glutathione + Methylglyoxal (R02530, EC 4.4.1.5). Catalysed by lactoylglutathione lyase: HRR99_09360, HRR99_10095, HRR99_11600.

[Compounds on the reference map, across all species]
Pyruvate; Acetyl-CoA; Acetate; Oxaloacetate; Succinate; Formate; Thiamin diphosphate; Phosphoenolpyruvate; Malonyl-CoA; Acetaldehyde; Fumarate; (S)-Malate; (S)-Lactate; Acetyl phosphate; (R)-Lactate; Acetoacetyl-CoA; (S)-Lactaldehyde; Ethanol; Methylglyoxal; (R)-Lactaldehyde; (R)-2-Hydroxybutane-1,2,4-tricarboxylate; (R)-2-Ethylmalate; alpha-Isopropylmalate; Acetylenedicarboxylate; (R)-S-Lactoylglutathione; 2-Hydroxyethylenedicarboxylate; 2-(alpha-Hydroxyethyl)thiamine diphosphate; Acetyl adenylate; 2-Propylmalate; Enzyme N6-(lipoyl)lysine; Enzyme N6-(dihydrolipoyl)lysine; [Dihydrolipoyllysine-residue acetyltransferase] S-acetyldihydrolipoyllysine

[Modules complete in this genome]
Pyruvate oxidation, pyruvate => acetyl-CoA (M00307)
CAM (Crassulacean acid metabolism), light (M00169)

[Related pathways]
Glycolysis / Gluconeogenesis; Citrate cycle (TCA cycle); Fatty acid biosynthesis; Alanine, aspartate and glutamate metabolism; Glycine, serine and threonine metabolism; Valine, leucine and isoleucine biosynthesis; Lysine biosynthesis; Glyoxylate and dicarboxylate metabolism; Propanoate metabolism; Butanoate metabolism; Nicotinate and nicotinamide metabolism
